Target: EARS2
Organism: Homo sapiens
Evidence: text mining, prediction, high-throughput screens or automatic expansion of pathway diagrams; not curated as such by hand
Identifier: Q5JPH6
Protein name: Nondiscriminating glutamyl-tRNA synthetase EARS2, mitochondrial

Text-mined or predicted regulation:
- FOXA1 (Hepatocyte nuclear factor 3-alpha) regulates transcription of EARS2 [PAZAR, DoRothEA confidence D; PMID 21572391]
- Transcription factors without a cited paper, each regulates transcription of EARS2: CEBPA, E2F1, EGR1, ESR1, ETS1, FOS, HNF4A, SOX2, TFAP2C [PAZAR, DoRothEA confidence D]; CTCF [ENCODE-proximal, HOCOMOCO, JASPAR, PAZAR, DoRothEA confidence C]; FOXK1, RFX1 [ReMap, DoRothEA confidence D]; HSF1, MYC, SIN3A [ENCODE-proximal]; STAT2 [ENCODE-proximal, ReMap, DoRothEA confidence D]